Fatty acid biosynthesis in Amborella trichopoda

Class: Lipid metabolism. Proteins placed by automatic annotation (unreviewed entries).

Member: 3-oxoacyl-[acyl-carrier-protein] reductase (EC 1.1.1.100). Genes: AMTR_s00005p00200590 (W1PI70)
  a (3R)-hydroxyacyl-[ACP] + NADP(+) = a 3-oxoacyl-[ACP] + NADPH + H(+) [RHEA:17397]
Member: very-long-chain 3-oxoacyl-CoA synthase (EC 2.3.1.199). Genes: AMTR_s00052p00130070 (U5D7P8), AMTR_s00135p00117490 (W1NZA4), AMTR_s00002p00268740 (W1P1D9), AMTR_s00079p00192440 (W1P8P9), AMTR_s00007p00267760 (W1PC94), AMTR_s00014p00234760 (W1PPS1)
  a very-long-chain acyl-CoA + malonyl-CoA + H(+) = a very-long-chain 3-oxoacyl-CoA + CO2 + CoA [RHEA:32727]
Member: very-long-chain (3R)-3-hydroxyacyl-CoA dehydratase (EC 4.2.1.134). Genes: AMTR_s00033p00239320 (U5CZ44), AMTR_s00145p00089070 (W1PE18)
  a very-long-chain (3R)-3-hydroxyacyl-CoA = a very-long-chain (2E)-enoyl-CoA + H2O [RHEA:45812]
Other members. Genes: AMTR_s00069p00182480 (U5DB50), AMTR_s00126p00068780 (W1NMK7), AMTR_s00110p00065160 (W1NX86), AMTR_s00078p00154520 (W1P854), AMTR_s00163p00066960 (W1PLX7), AMTR_s00178p00018030 (W1PR29), AMTR_s00034p00045070 (W1PWK2)
